One subsystem of EMBL GEMs Leptospira meyeri serovar Hardjo str Went 5, a genome-scale metabolic model of Leptospira meyeri serovar Hardjo str Went 5: 26 reactions and 23 genes.
The model file names no subsystems; reactions are grouped by the subsystem or pathway that their identifiers have in BiGG, VMH, KEGG or MetaCyc, so a group may be only a fragment of its pathway.

reaction | equation | compartment | EC | gene rule | PMID
Adenylosuccinate synthase | L-Aspartate + GTP + IMP -> N6-(1,2-Dicarboxyethyl)-AMP + GDP + 2 H+ + Phosphate | cytosol | 6.3.4.4 | CLV96_RS01135 | -
Adenylsuccinate lyase | N6-(1,2-Dicarboxyethyl)-AMP <-> AMP + Fumarate | cytosol | 4.3.2.2 | purB | -
Adenylosuccinate lyase | (S)-2-[5-Amino-1-(5-phospho-D-ribosyl)imidazole-4-carboxamido]succinate <-> 5-Amino-1-(5-Phospho-D-ribosyl)imidazole-4-carboxamide + Fumarate | cytosol | 4.3.2.2 | purB | -
Phosphoribosylaminoimidazolecarboxamide formyltransferase | 10-Formyltetrahydrofolate + 5-Amino-1-(5-Phospho-D-ribosyl)imidazole-4-carboxamide <-> 5-Formamido-1-(5-phospho-D-ribosyl)imidazole-4-carboxamide + 5,6,7,8-Tetrahydrofolate | cytosol | 2.1.2.3 | purH | -
IMP cyclohydrolase | H2O + IMP <-> 5-Formamido-1-(5-phospho-D-ribosyl)imidazole-4-carboxamide | cytosol | 3.5.4.10 | purH | -
Phosphoribosylglycinamide formyltransferase | 10-Formyltetrahydrofolate + N1-(5-Phospho-D-ribosyl)glycinamide <-> N2-Formyl-N1-(5-phospho-D-ribosyl)glycinamide + H+ + 5,6,7,8-Tetrahydrofolate | cytosol | 2.1.2.2 | purN | -
Phosphoribosylformylglycinamidine synthase | ATP + N2-Formyl-N1-(5-phospho-D-ribosyl)glycinamide + L-Glutamine + H2O -> ADP + 2-(Formamido)-N1-(5-phospho-D-ribosyl)acetamidine + L-Glutamate + H+ + Phosphate | cytosol | 6.3.5.3 | purL | -
Phosphoribosylaminoimidazole synthase | ATP + 2-(Formamido)-N1-(5-phospho-D-ribosyl)acetamidine -> ADP + 5-amino-1-(5-phospho-D-ribosyl)imidazole + 2 H+ + Phosphate | cytosol | 6.3.3.1 | purM | -
Phosphoribosylaminoimidazole carboxylase | 5-amino-1-(5-phospho-D-ribosyl)imidazole + ATP + Bicarbonate -> 5-phosphoribosyl-5-carboxyaminoimidazole + ADP + H+ + Phosphate | cytosol | 6.3.4.18 | CLV96_RS02215 | -
Phosphoribosylaminoimidazole carboxylase (mutase rxn) | 5-amino-1-(5-phospho-D-ribosyl)imidazole-4-carboxylate <-> 5-phosphoribosyl-5-carboxyaminoimidazole | cytosol | 5.4.99.18 | - | -
Aspartate carbamoyltransferase | L-Aspartate + Carbamoyl phosphate -> N-Carbamoyl-L-aspartate + H+ + Phosphate | cytosol | 2.1.3.2 | pyrB | -
Dihydroorotase | (S)-Dihydroorotate + H2O <-> N-Carbamoyl-L-aspartate + H+ | cytosol | 3.5.2.3 | CLV96_RS09455 or pyrB | -
CTP synthase (glutamine) | ATP + L-Glutamine + H2O + UTP -> ADP + CTP + L-Glutamate + 2 H+ + Phosphate | cytosol | 6.3.4.2 | CLV96_RS02755 | -
Dihydoorotic acid dehydrogenase (quinone8) | (S)-Dihydroorotate + Ubiquinone-8 -> Orotate + Ubiquinol-8 | cytosol | - | CLV96_RS10565 | -
Orotate phosphoribosyltransferase | Orotidine 5'-phosphate + Diphosphate <-> Orotate + 5-Phospho-alpha-D-ribose 1-diphosphate | cytosol | 2.4.2.10 | WP_004787612.1 | -
Glutamine phosphoribosyldiphosphate amidotransferase | L-Glutamine + H2O + 5-Phospho-alpha-D-ribose 1-diphosphate -> L-Glutamate + Diphosphate + 5-Phospho-beta-D-ribosylamine | cytosol | 2.4.2.14 | purF | -
Phosphoribosylglycinamide synthase | ATP + Glycine + 5-Phospho-beta-D-ribosylamine <-> ADP + N1-(5-Phospho-D-ribosyl)glycinamide + H+ + Phosphate | cytosol | 6.3.4.13 | purD | -
GAR transformylase-T | ATP + Formate + N1-(5-Phospho-D-ribosyl)glycinamide -> ADP + N2-Formyl-N1-(5-phospho-D-ribosyl)glycinamide + H+ + Phosphate | cytosol | 2.1.2.- | purT | -
Dihydroorotic acid (menaquinone-8) | (S)-Dihydroorotate + Menaquinone 8 -> Menaquinol 8 + Orotate | cytosol | - | CLV96_RS10565 | -
Dihydoorotic acid dehydrogenase  irreversible | (S)-Dihydroorotate + O2 -> Hydrogen peroxide + Orotate | cytosol | 1.3.99.11 | CLV96_RS10565 | -
IMP dehydrogenase | H2O + IMP + NAD+ -> H+ + NADH + Xanthosine 5'-phosphate | cytosol | 1.1.1.205 | CLV96_RS16395 or CLV96_RS05495 or guaB | -
GMP synthase | ATP + Ammonium + Xanthosine 5'-phosphate -> AMP + GMP + 2 H+ + Diphosphate | cytosol | 6.3.5.2 | CLV96_RS13975 or guaA | -
Guanylate kinase  GMPdATP | DATP + GMP <-> DADP + GDP | cytosol | 2.7.4.8 | CLV96_RS06300 | -
GMP synthase | ATP + L-Glutamine + H2O + Xanthosine 5'-phosphate -> AMP + L-Glutamate + GMP + 2 H+ + Diphosphate | cytosol | 6.3.5.2 | CLV96_RS13975 or guaA | -
Orotidine-5'-phosphate decarboxylase | H+ + Orotidine 5'-phosphate -> CO2 + UMP | cytosol | 4.1.1.23 | pyrF | -
Phosphoribosylaminoimidazolesuccinocarboxamide synthase | 5-amino-1-(5-phospho-D-ribosyl)imidazole-4-carboxylate + L-Aspartate + ATP -> (S)-2-[5-Amino-1-(5-phospho-D-ribosyl)imidazole-4-carboxamido]succinate + ADP + H+ + Phosphate | cytosol | 6.3.2.6 | CLV96_RS01190 | -

Genes: purB, CLV96_RS01135, purH, CLV96_RS02215, pyrB, CLV96_RS02755, CLV96_RS10565, CLV96_RS09455, purN, purT, CLV96_RS06300, purF, CLV96_RS13975, guaA, CLV96_RS16395, CLV96_RS05495, guaB, pyrF, WP_004787612.1, purD, purM, CLV96_RS01190, purL

Subsystem: Purine and Pyrimidine Biosynthesis